Assembly of pre-replication complex

Organism: Panicum hallii var. hallii ("HAL2")
Source: Plant Reactome R-PHH-9640882

Inferred computationally, by protein orthology, from the curated rice pathway; names of forms and residue numbers follow that pathway's proteins.

Parent pathway: G1/S transition

Steps (the source gives no order; links and order are inferred where one step's product is used by another):

(1) Binding of ORC at replication origin
ATP + ORC1-6 + origin of replication => Origin of replication:ORC1-6
Takes place in: nucleoplasm
Where:
  ORC1-6 = complex of GQ55_4G312500, Homologues of ORC2, Homologues of ORC3, GQ55_5G203000, GQ55_9G077200, GQ55_2G443500
  Homologues of ORC2 = any of GQ55_9G587200, GQ55_4G050300
  Homologues of ORC3 = any of GQ55_9G310200, GQ55_3G473400
  Origin of replication:ORC1-6 = complex of ORC1-6, origin of replication
Followed by: step 2

(2) Recruitment of Cdc6 and CDT1
CDT1 + Homologues of CDC6 + Origin of replication:ORC1-6 => ORC:origin:CDT1:Cdc6
Takes place in: nucleoplasm
Where:
  CDT1 = any of GQ55_1G265900, GQ55_9G201600
  Homologues of CDC6 = any of GQ55_5G072500, GQ55_5G086100
  ORC:origin:CDT1:Cdc6 = complex of CDT1, Homologues of CDC6, Origin of replication:ORC1-6
Followed by: step 3

(3) Loading of MCM2-7
MCM2-7 + ATP + ORC:origin:CDT1:Cdc6 => ADP + Pre-RC + CDT1
Takes place in: nucleoplasm
Where:
  MCM2-7 = complex of GQ55_8G144100, GQ55_3G231400, GQ55_5G286300, GQ55_1G423500, GQ55_3G069000, GQ55_3G435100
  Pre-RC = complex of 2 MCM2-7, ORC1-6, Homologues of CDC6
Followed by: step 2
Leads on, in another pathway, to: Displacement of CDC6 from pre-replication complex (in Activation of pre-replication complex); MCM2-7 mediated fork unwinding (in DNA replication Initiation)

Genes (18): GQ55_1G265900, GQ55_1G423500, GQ55_2G443500, GQ55_3G069000, GQ55_3G231400, GQ55_3G435100, GQ55_3G473400, GQ55_4G050300, GQ55_4G312500, GQ55_5G072500, GQ55_5G086100, GQ55_5G203000, GQ55_5G286300, GQ55_8G144100, GQ55_9G077200, GQ55_9G201600, GQ55_9G310200, GQ55_9G587200